Acetyl-CoA biosynthesis in Bacillus tequilensis

Class: Metabolic intermediate biosynthesis. Proteins placed by automatic annotation (unreviewed entries).

Sub-pathway: acetyl-CoA from acetate
Step 1 of 2: acetate kinase (EC 2.7.2.1). Genes: ackA (G4P54_15015, A0A6H0WNC9)
  acetate + ATP = acetyl phosphate + ADP [RHEA:11352]
